L-threonine biosynthesis in Aeromonas simiae

Class: Amino-acid biosynthesis. Proteins placed by automatic annotation (unreviewed entries).

Sub-pathway: L-threonine from L-aspartate
Step 1 of 5: aspartate kinase (EC 2.7.2.4). Genes: lysC (FE240_06440, A0A5J6WYG6), FE240_14640 (A0A5J6X261)
  L-aspartate + ATP = 4-phospho-L-aspartate + ADP [RHEA:23776]
Step 1 of 5: aspartate kinase (EC 2.7.2.4); homoserine dehydrogenase (EC 1.1.1.3). Genes: thrA (FE240_04775, A0A5J6WSG8), FE240_17290 (A0A5J6X1C7)
  L-aspartate + ATP = 4-phospho-L-aspartate + ADP [RHEA:23776]
  L-homoserine + NAD(+) = L-aspartate 4-semialdehyde + NADH + H(+) [RHEA:15757]
  L-homoserine + NADP(+) = L-aspartate 4-semialdehyde + NADPH + H(+) [RHEA:15761]
Step 2 of 5: aspartate-semialdehyde dehydrogenase (EC 1.2.1.11). Genes: asd (FE240_06430, A0A5J6WX80)
  L-aspartate 4-semialdehyde + phosphate + NADP(+) = 4-phospho-L-aspartate + NADPH + H(+) [RHEA:24284]
Step 4 of 5: homoserine kinase (EC 2.7.1.39). Genes: thrB (FE240_04780, A0A5J6WTD6)
  L-homoserine + ATP = O-phospho-L-homoserine + ADP + H(+) [RHEA:13985]
Step 5 of 5: threonine synthase (EC 4.2.3.1). Genes: thrC (FE240_04785, A0A5J6WV43)
  O-phospho-L-homoserine + H2O = L-threonine + phosphate [RHEA:10840]
